# Styrene degradation - Streptomyces alboniger
KEGG pathway salw00643
Organism: Streptomyces alboniger (Prokaryotes > Bacteria > Actinomycetota > Streptomyces)
The steps and any description are KEGG's general ones. This genome's genes are matched to them by orthology.
Class: Metabolism > Xenobiotics biodegradation and metabolism

[Reactions]
Homogentisate => 4-Maleylacetoacetate. Homogentisate + Oxygen <=> 4-Maleylacetoacetate (R02519, EC 1.13.11.5). Catalysed by homogentisate 1,2-dioxygenase: hmgA (CP975_06915).
4-Fumarylacetoacetate => Fumarate + Acetoacetate. Acetoacetate + Fumarate <=> 4-Fumarylacetoacetate + H2O (R01364, EC 3.7.1.2). Catalysed by fumarylacetoacetase: fahA (CP975_20595).
Acrylamide => Acrylic acid. Acrylic acid + Ammonia <=> Acrylamide + H2O (R05551, EC 3.5.1.4). Catalysed by amidase: CP975_31695, CP975_32125.
2-Phenylacetamide => Phenylacetic acid. 2-Phenylacetamide + H2O <=> Phenylacetic acid + Ammonia (R02540, EC 3.5.1.4). Catalysed by amidase: CP975_31695, CP975_32125.
